Galactose metabolism in Providencia burhodogranariea DSM 19968
Subsystem of AGORA2 Providencia burhodogranariea DSM 19968, a genome-scale metabolic model of Providencia burhodogranariea DSM 19968, version 2.01. It holds 5 reactions and 5 genes.
Reactions are grouped by the subsystem they have in other AGORA2 strains.

reaction | equation | compartment | EC | gene rule | PMID
DDGALK: 2-dehydro-3-deoxygalactonokinase | 2-Dehydro-3-deoxy-D-galactonate + ATP → 2-Dehydro-3-deoxy-D-galactonate 6-phosphate + ADP + proton | cytoplasm | 2.7.1.58 | OOA_RS15410 | -
GALU: UTP-Glucose-1-Phosphate Uridylyltransferase | D-Glucose 1-phosphate + proton + UTP ⇌ Diphosphate + UDPglucose | cytoplasm | 2.7.7.9 | OOA_RS04900 | -
UDPG4E: UDPglucose 4-Epimerase | UDPglucose ⇌ UDP-D-galactose(2-) | cytoplasm | 5.1.3.2 | OOA_RS17935 | -
GLTPD: Galactitol-1-phosphate dehydrogenase | Galactitol 1-phosphate + Nicotinamide adenine dinucleotide ⇌ proton + Nicotinamide adenine dinucleotide - reduced + D-Tagatose 6-phosphate | cytoplasm | 1.1.1.251 | OOA_RS09405 | -
TGBPA: Tagatose-bisphosphate aldolase | D-Tagatose 1,6-biphosphate ⇌ Dihydroxyacetone phosphate + Glyceraldehyde 3-phosphate | cytoplasm | 4.1.2.40 | OOA_RS14345 | -

Genes: OOA_RS15410, OOA_RS04900, OOA_RS09405, OOA_RS14345, OOA_RS17935